CDP-diacylglycerol biosynthesis in Alligator mississippiensis

Class: Phospholipid metabolism. Proteins placed by automatic annotation (unreviewed entries).

Sub-pathway: CDP-diacylglycerol from sn-glycerol 3-phosphate
Step 1 of 3: glycerol-3-phosphate 1-O-acyltransferase (EC 2.3.1.15). Genes: GPAM (Y1Q_0009586, A0A151NVF7)
  sn-glycerol 3-phosphate + an acyl-CoA = a 1-acyl-sn-glycero-3-phosphate + CoA [RHEA:15325]
  sn-glycerol 3-phosphate + hexadecanoyl-CoA = 1-hexadecanoyl-sn-glycero-3-phosphate + CoA [RHEA:35723]
  sn-glycerol 3-phosphate + (9Z)-octadecenoyl-CoA = 1-(9Z-octadecenoyl)-sn-glycero-3-phosphate + CoA [RHEA:37199]
  (9Z,12Z)-octadecadienoyl-CoA + sn-glycerol 3-phosphate = 1-(9Z,12Z)-octadecadienoyl-sn-glycero-3-phosphate + CoA [RHEA:37203]
  dodecanoyl-CoA + sn-glycerol 3-phosphate = 1-dodecanoyl-sn-glycerol 3-phosphate + CoA [RHEA:35727]
  sn-glycerol 3-phosphate + octadecanoyl-CoA = 1-octadecanoyl-sn-glycero-3-phosphate + CoA [RHEA:37195]
  1-acyl-sn-glycero-3-phospho-(1'-sn-glycerol) + an acyl-CoA = a 1,2-diacyl-sn-glycero-3-phospho-(1'-sn-glycerol) + CoA [RHEA:33203]
Step 3 of 3: phosphatidate cytidylyltransferase (EC 2.7.7.41). Genes: TAMM41 (Y1Q_0013930, A0A151PJJ6)
  a 1,2-diacyl-sn-glycero-3-phosphate + CTP + H(+) = a CDP-1,2-diacyl-sn-glycerol + diphosphate [RHEA:16229]
Step 3 of 3: phosphatidate cytidylyltransferase (EC 2.7.7.41). Genes: Y1Q_0016732 (A0A151P654)
  a 1,2-diacyl-sn-glycero-3-phosphate + CTP + H(+) = a CDP-1,2-diacyl-sn-glycerol + diphosphate [RHEA:16229]
  1-octadecanoyl-2-(9Z,12Z-octadecadienoyl)-sn-glycero-3-phosphate + CTP + H(+) = 1-octadecanoyl-2-(9Z,12Z-octadecadienoyl)-sn-glycero-3-cytidine-5'-diphosphate + diphosphate [RHEA:45660]
  1-octadecanoyl-2-(5Z,8Z,11Z,14Z-eicosatetraenoyl)-sn-glycero-3-phosphate + CTP + H(+) = 1-octadecanoyl-2-(5Z,8Z,11Z,14Z-eicosatetraenoyl)-sn-glycero-3-cytidine-5'-diphosphate + diphosphate [RHEA:45648]
  1,2-di-(9Z,12Z-octadecadienoyl)-sn-glycero-3-phosphate + CTP + H(+) = 1,2-di-(9Z,12Z-octadecadienoyl)-sn-glycero-3-cytidine-5'-diphosphate + diphosphate [RHEA:45672]
  1,2-di-(5Z,8Z,11Z,14Z)-eicosatetraenoyl-sn-glycero-3-phosphate + CTP + H(+) = 1,2-di-(5Z,8Z,11Z,14Z-eicosatetraenoyl)-sn-glycero-3-cytidine-5'-diphosphate + diphosphate [RHEA:45656]
  1-hexadecanoyl-2-(5Z,8Z,11Z,14Z-eicosatetraenoyl)-sn-glycero-3-phosphate + CTP + H(+) = 1-hexadecanoyl-2-(5Z,8Z,11Z,14Z-eicosatetraenoyl)-sn-glycero-3-cytidine-5'-diphosphate + diphosphate [RHEA:45652]
  1-octadecanoyl-2-(9Z-octadecenoyl)-sn-glycero-3-phosphate + CTP + H(+) = 1-octadecanoyl-2-(9Z-octadecenoyl)-sn-glycero-3-cytidine-5'-diphosphate + diphosphate [RHEA:45664]
  1,2-di-(9Z-octadecenoyl)-sn-glycero-3-phosphate + CTP + H(+) = 1,2-di-(9Z-octadecenoyl)-sn-glycero-3-cytidine-5'-diphosphate + diphosphate [RHEA:45676]
  1-octadecanoyl-2-(4Z,7Z,10Z,13Z,16Z,19Z-docosahexaenoyl)-sn-glycero-3-phosphate + CTP + H(+) = 1-octadecanoyl-2-(4Z,7Z,10Z,13Z,16Z,19Z-docosahexaenoyl)-sn-glycero-3-cytidine-5'-diphosphate + diphosphate [RHEA:45668]
Step 3 of 3: phosphatidate cytidylyltransferase (EC 2.7.7.41). Genes: CDS2 (Y1Q_0016281, A0A151M425)
  a 1,2-diacyl-sn-glycero-3-phosphate + CTP + H(+) = a CDP-1,2-diacyl-sn-glycerol + diphosphate [RHEA:16229]
  1-octadecanoyl-2-(9Z-octadecenoyl)-sn-glycero-3-phosphate + CTP + H(+) = 1-octadecanoyl-2-(9Z-octadecenoyl)-sn-glycero-3-cytidine-5'-diphosphate + diphosphate [RHEA:45664]
  1-hexadecanoyl-2-(5Z,8Z,11Z,14Z-eicosatetraenoyl)-sn-glycero-3-phosphate + CTP + H(+) = 1-hexadecanoyl-2-(5Z,8Z,11Z,14Z-eicosatetraenoyl)-sn-glycero-3-cytidine-5'-diphosphate + diphosphate [RHEA:45652]
  1,2-di-(9Z,12Z-octadecadienoyl)-sn-glycero-3-phosphate + CTP + H(+) = 1,2-di-(9Z,12Z-octadecadienoyl)-sn-glycero-3-cytidine-5'-diphosphate + diphosphate [RHEA:45672]
  1,2-di-(5Z,8Z,11Z,14Z)-eicosatetraenoyl-sn-glycero-3-phosphate + CTP + H(+) = 1,2-di-(5Z,8Z,11Z,14Z-eicosatetraenoyl)-sn-glycero-3-cytidine-5'-diphosphate + diphosphate [RHEA:45656]
  1-octadecanoyl-2-(9Z,12Z-octadecadienoyl)-sn-glycero-3-phosphate + CTP + H(+) = 1-octadecanoyl-2-(9Z,12Z-octadecadienoyl)-sn-glycero-3-cytidine-5'-diphosphate + diphosphate [RHEA:45660]
  1-octadecanoyl-2-(5Z,8Z,11Z,14Z-eicosatetraenoyl)-sn-glycero-3-phosphate + CTP + H(+) = 1-octadecanoyl-2-(5Z,8Z,11Z,14Z-eicosatetraenoyl)-sn-glycero-3-cytidine-5'-diphosphate + diphosphate [RHEA:45648]
  1-octadecanoyl-2-(4Z,7Z,10Z,13Z,16Z,19Z-docosahexaenoyl)-sn-glycero-3-phosphate + CTP + H(+) = 1-octadecanoyl-2-(4Z,7Z,10Z,13Z,16Z,19Z-docosahexaenoyl)-sn-glycero-3-cytidine-5'-diphosphate + diphosphate [RHEA:45668]
  1,2-di-(9Z-octadecenoyl)-sn-glycero-3-phosphate + CTP + H(+) = 1,2-di-(9Z-octadecenoyl)-sn-glycero-3-cytidine-5'-diphosphate + diphosphate [RHEA:45676]
